Oleoresin monoterpene volatiles biosynthesis

Organism: Vitis vinifera
Source: Plant Reactome R-VVN-1119593; GO: monoterpene biosynthetic process (GO:0043693)

Inferred computationally, by protein orthology, from the curated rice pathway; names of forms and residue numbers follow that pathway's proteins.

Part of: Secondary metabolism

Steps:

1. (-)-(4S)-limonene synthase
Inputs: GPP
Outputs: (-)-limonene + PPi
Location: plastid stroma
Catalysed by: Vitvi02g01733, (4S)-limonene synthase activity (EC 4.2.3.16)
Where:
  GPP = geranyl diphosphate
  (-)-limonene = (4S)-limonene

Participating genes (1): Vitvi02g01733